Organism: Cyclospora cayetanensis. Proteins placed by automatic annotation (unreviewed entries).

Sub-pathway: protein N(6)-(lipoyl)lysine from lipoate
Step 1 of 2: lipoate--protein ligase (EC 6.3.1.20). Genes: cyc_05497 (A0A1D3D2M8), LOC34624578 (A0A6P6S1H5)
  L-lysyl-[lipoyl-carrier protein] + (R)-lipoate + ATP = N(6)-[(R)-lipoyl]-L-lysyl-[lipoyl-carrier protein] + AMP + diphosphate + H(+) [RHEA:49288]

Not placed at a step:
Other members. Genes: cyc_09083 (A0A1D3CXD0)

Pathway: protein lipoylation via exogenous pathway (protein modification) in Cyclospora cayetanensis.
